Organism: Carica papaya
Source: MapMan bin assignment (PLAZA 5.0)

Genes assigned to this bin (2):
- Cpa.g.sc1024.1
- Cpa.g.sc70.77

MapMan bin: External stimuli response > temperature > cold response > ICE-CBF cold acclimation transcriptional cascade > transcription factor (ICE1/2)
Identifier: 26.4.3.4.1
Parent bin: External stimuli response > temperature > cold response > ICE-CBF cold acclimation transcriptional cascade
